Organism: Micromonas commoda
Source: MapMan bin assignment (PLAZA 5.0)

Genes assigned to this bin (1):
- MCO04G322

MapMan bin: Photosynthesis > photophosphorylation > photosystem II > PS-II complex > component PsbR
Identifier: 1.1.1.2.8
Parent bin: Photosynthesis > photophosphorylation > photosystem II > PS-II complex
